Galactose metabolism in Aurantiacibacter rhizosphaerae

Class: Carbohydrate metabolism. Proteins placed by automatic annotation (unreviewed entries).

Member: UDP-glucose 4-epimerase (EC 5.1.3.2). Genes: galE (GRF63_03645, A0A844XBA1), galE (GRF63_03250, A0A844XBM9)
  UDP-alpha-D-glucose = UDP-alpha-D-galactose [RHEA:22168]
